Organism: Homo sapiens

Components:
- MICALL2 (MICAL-like protein 2, UniProt Q8IY33)
- RAB8B (Ras-related protein Rab-8B, UniProt Q92930)

hu.MAP: huMAP3_02531.1
Evidence: machine learning method evidence used in automatic assertion (ECO:0008004)

Complex: Predicted complex MICALL2-RAB8B
Complex Portal accession: CPX-19537